Pathway: Glycine, serine and threonine metabolism - Geobacillus sp. Y412MC52
KEGG pathway gya00260
Organism: Geobacillus sp. Y412MC52 (Prokaryotes > Bacteria > Bacilli > Geobacillus)
The steps and any description are KEGG's general ones. This genome's genes are matched to them by orthology.
Class: Metabolism > Amino acid metabolism

Threonine biosynthesis, aspartate => homoserine => threonine (module M00018, complete in this genome)
1) L-Aspartate => 4-Phospho-L-aspartate. ATP + L-Aspartate <=> ADP + 4-Phospho-L-aspartate (R00480, EC 2.7.2.4). Catalysed by aspartate kinase: GYMC52_1185, GYMC52_3323.
2) 4-Phospho-L-aspartate => L-Aspartate 4-semialdehyde. L-Aspartate 4-semialdehyde + Orthophosphate + NADP+ <=> 4-Phospho-L-aspartate + NADPH + H+ (R02291, EC 1.2.1.11). Catalysed by aspartate-semialdehyde dehydrogenase: GYMC52_1184.
3) L-Aspartate 4-semialdehyde <=> L-Homoserine. L-Homoserine + NAD+ <=> L-Aspartate 4-semialdehyde + NADH + H+ (R01773, EC 1.1.1.3). Catalysed by homoserine dehydrogenase: GYMC52_3064. Alternatively: L-Homoserine + NADP+ <=> L-Aspartate 4-semialdehyde + NADPH + H+ (R01775, EC 1.1.1.3). Catalysed by homoserine dehydrogenase: GYMC52_3064.
4) L-Homoserine => O-Phospho-L-homoserine. ATP + L-Homoserine <=> ADP + O-Phospho-L-homoserine (R01771, EC 2.7.1.39). Catalysed by homoserine kinase: GYMC52_3062.
5) O-Phospho-L-homoserine => L-Threonine. O-Phospho-L-homoserine + H2O <=> L-Threonine + Orthophosphate (R01466, EC 4.2.3.1). Catalysed by threonine synthase: GYMC52_1703, GYMC52_3063.

Glycine cleavage system (module M00621, complete in this genome)
1) Glycine + Lipoylprotein <=> [Protein]-S8-aminomethyldihydrolipoyllysine + CO2 (R03425, EC 1.4.4.2). Catalysed by glycine cleavage system P protein (glycine dehydrogenase) subunit 1: GYMC52_2453; glycine cleavage system P protein (glycine dehydrogenase) subunit 2: GYMC52_2452.
2) [Protein]-S8-aminomethyldihydrolipoyllysine + Tetrahydrofolate <=> Dihydrolipoylprotein + 5,10-Methylenetetrahydrofolate + Ammonia (R04125, EC 2.1.2.10). Catalysed by glycine cleavage system T protein (aminomethyltransferase): GYMC52_2454.
3) Dihydrolipoylprotein => Lipoylprotein. Dihydrolipoylprotein + NAD+ <=> Lipoylprotein + NADH + H+ (R03815, EC 1.8.1.4). Catalysed by dihydrolipoyl dehydrogenase: GYMC52_0961, GYMC52_2401.
4) From the substrate of step 2: Glycine + Tetrahydrofolate => Ammonia + 5,10-Methylenetetrahydrofolate. Glycine + Tetrahydrofolate + NAD+ <=> 5,10-Methylenetetrahydrofolate + Ammonia + CO2 + NADH + H+ (R01221, EC 1.4.1.27). Catalysed by glycine cleavage system P protein (glycine dehydrogenase) subunit 1: GYMC52_2453; glycine cleavage system P protein (glycine dehydrogenase) subunit 2: GYMC52_2452; dihydrolipoyl dehydrogenase: GYMC52_0961, GYMC52_2401; glycine cleavage system T protein (aminomethyltransferase): GYMC52_2454; glycine cleavage system H protein: GYMC52_3109.

Serine biosynthesis, glycerate-3P => serine (module M00020, partly present)
1) 3-Phospho-D-glycerate <=> 3-Phosphonooxypyruvate. 3-Phospho-D-glycerate + NAD+ <=> 3-Phosphonooxypyruvate + NADH + H+ (R01513, EC 1.1.1.95). Catalysed by D-3-phosphoglycerate dehydrogenase / 2-oxoglutarate reductase: GYMC52_2230.
2) 3-Phosphonooxypyruvate <=> O-Phospho-L-serine. O-Phospho-L-serine + 2-Oxoglutarate <=> 3-Phosphonooxypyruvate + L-Glutamate (R04173, EC 2.6.1.52). Catalysed by phosphoserine aminotransferase: GYMC52_0577.
3) O-Phospho-L-serine => L-Serine. Reaction R00582. No gene is listed for this step.

Further reactions
* Glycine <=> L-Serine. 5,10-Methylenetetrahydrofolate + Glycine + H2O <=> Tetrahydrofolate + L-Serine (R00945, EC 2.1.2.1). Catalysed by glycine hydroxymethyltransferase: GYMC52_3456.
* L-Serine => Pyruvate. L-Serine <=> Pyruvate + Ammonia (R00220, EC 4.3.1.17, 4.3.1.19). Catalysed by L-serine dehydratase: GYMC52_1088, GYMC52_1089; threonine dehydratase: GYMC52_1559, GYMC52_1716.
* L-Cystathionine <=> L-Cysteine. L-Cystathionine + H2O <=> L-Cysteine + Ammonia + 2-Oxobutanoate (R01001, EC 4.4.1.1). Catalysed by cystathionine gamma-lyase / homocysteine desulfhydrase: GYMC52_2573.
* Betaine aldehyde => Betaine. Betaine aldehyde + NAD+ + H2O <=> Betaine + NADH + 2 H+ (R02565, EC 1.2.1.8). Catalysed by betaine-aldehyde dehydrogenase: GYMC52_1888.
* Betaine aldehyde => Betaine. Betaine aldehyde + NADP+ + H2O <=> Betaine + NADPH + 2 H+ (R02566, EC 1.2.1.8). Catalysed by betaine-aldehyde dehydrogenase: GYMC52_1888.
* L-Threonine => 2-Oxobutanoate. L-Threonine <=> 2-Oxobutanoate + Ammonia (R00996, EC 4.3.1.19). Catalysed by threonine dehydratase: GYMC52_1559, GYMC52_1716.
* D-Serine <=> Pyruvate. D-Serine <=> Pyruvate + Ammonia (R00221, EC 4.3.1.18). Catalysed by D-serine dehydratase: GYMC52_1893.
* L-Serine => Phosphatidylserine. CDP-diacylglycerol + L-Serine <=> CMP + Phosphatidylserine (R01800, EC 2.7.8.8). Catalysed by CDP-diacylglycerol---serine O-phosphatidyltransferase: GYMC52_2563.
* L-Serine => L-Tryptophan. L-Serine + Indoleglycerol phosphate <=> L-Tryptophan + D-Glyceraldehyde 3-phosphate + H2O (R02722, EC 4.2.1.20). Catalysed by tryptophan synthase alpha chain: GYMC52_2181; tryptophan synthase beta chain: GYMC52_2067, GYMC52_2182.
* D-Glycerate => 2-Phospho-D-glycerate. D-Glycerate + ATP <=> 2-Phospho-D-glycerate + ADP (R08572, EC 2.7.1.165). Catalysed by glycerate 2-kinase: GYMC52_3562.
* 2-Phospho-D-glycerate <=> 3-Phospho-D-glycerate (R01518, EC 5.4.2.12). Catalysed by 2,3-bisphosphoglycerate-independent phosphoglycerate mutase: GYMC52_3162.

Modules complete in this genome
* Threonine biosynthesis, aspartate => homoserine => threonine (M00018)
* Glycine cleavage system (M00621)
